Pentose and glucuronate interconversion in Rubrobacter taiwanensis

Class: Carbohydrate metabolism. Proteins placed by automatic annotation (unreviewed entries).

Member: glucuronate isomerase (EC 5.3.1.12). Genes: E0L93_12365 (A0A4R1BER4)
  D-glucuronate = D-fructuronate [RHEA:13049]
